Path2Models BMID000000141889: Biosynthesis of vancomycin group antibiotics
Organism: Leishmania braziliensis MHOM/BR/75/M2904
1 reaction and 1 gene.
The model assigns no subsystems; reactions are grouped by the KEGG pathway of their KEGG reaction, so a group may be only a fragment of its pathway. Arrows are two-way because the pipeline did not curate directions.

1. dTDPglucose 4,6-hydro-lyase (MNXR5009_i), EC 4.2.1.46
   H2O + dTDP-4-dehydro-6-deoxy-alpha-D-glucose <-> dTDP-alpha-D-glucose  (intracellular)
   Genes: LBRM_26_2150